Polypeptide chain elongation in Streptococcus henryi

Class: Protein biosynthesis. Proteins placed by automatic annotation (unreviewed entries).

Other members. Genes: efp (SAMN02910293_01852, A0A1G6CXS5)
